Organism: Populus trichocarpa
Source: MapMan bin assignment (PLAZA 5.0)

Methyltransferase (1):
LOC7460963

MapMan bin: RNA processing > organelle machinery > RNA modification > rRNA methylation
Identifier: 16.11.3.2
Parent bin: RNA processing > organelle machinery > RNA modification
Child terms with annotated genes: RNA processing > organelle machinery > RNA modification > rRNA methylation > rRNA methyltransferase (CMAL) (1)
